Acyl-CoA synthetase pathway

Organism: Oryza rufipogon
Source: Plant Reactome R-ORU-1119623

Inferred computationally, by protein orthology, from the curated rice pathway; names of forms and residue numbers follow that pathway's proteins.

Part of: Fatty acid and lipid metabolism

Steps:

(1) a fatty acid+coenzyme A+ATP->a fatty acyl CoA+diphosphate+AMP
Inputs: a fatty acid + CoA-SH + ATP
Outputs: FACoA + PPi + AMP
Compartment: cytosol
Catalyst: Long-chain-fatty-acid--CoA ligase., long-chain fatty acid-CoA ligase activity (EC 6.2.1.3)
Where:
  a fatty acid = fatty acid
  CoA-SH = coenzyme A(4-)
  FACoA = fatty acyl-CoA(4-)
  Long-chain-fatty-acid--CoA ligase. = any of ORUFI12G04770, ORUFI05G12320

Members (2): ORUFI05G12320, ORUFI12G04770